Pathway: DNA replication - Streptomyces secundicynarae
KEGG pathway ssec03030
Organism: Streptomyces secundicynarae (Prokaryotes > Bacteria > Actinomycetota > Streptomyces)
Derived from the reference map by orthology, which does not show that the pathway is active here.
Only part of this genome's gene assignments is listed here.
Class: Genetic Information Processing > Replication and repair

[Genes]
- ligA (ABZO29_04645): DNA ligase (NAD+) [K01972; EC 6.5.1.2]
- ligA (ABZO29_14865): DNA ligase (NAD+) [K01972; EC 6.5.1.2]
- dnaB (ABZO29_22610): replicative DNA helicase [K02314; EC 5.6.2.3]
- dnaG (ABZO29_29650): DNA primase [K02316; EC 2.7.7.101]
- polA (ABZO29_33445): DNA polymerase I [K02335; EC 2.7.7.7]
- dnaE (ABZO29_33050): DNA polymerase III subunit alpha [K02337; EC 2.7.7.7]
- dnaN (ABZO29_22445): DNA polymerase III subunit beta [K02338; EC 2.7.7.7]
